L-alanine degradation via transaminase pathway in Caenorhabditis remanei

Class: Amino-acid degradation. Proteins placed by automatic annotation (unreviewed entries).

Sub-pathway: pyruvate from L-alanine
Step 1 of 1: alanine transaminase (EC 2.6.1.2). Genes: CRE_03967 (E3LY39), FL82_07865 (A0A261ATM2)
  L-alanine + 2-oxoglutarate = pyruvate + L-glutamate [RHEA:19453]
